# Protein homeostasis > protein quality control > Hsp90 chaperone system > Hsp90-co-chaperone (SGT1)

Organism: Coffea canephora
Source: MapMan bin assignment (PLAZA 5.0)

Genes assigned to this bin (1):
- Cc02_g02210

Identifier: 19.1.6.3
Parent bin: Protein homeostasis > protein quality control > Hsp90 chaperone system
